MapMan bin: Cytoskeleton organisation > actin and tubulin folding > CCT chaperonin folding complex
Species: Quercus lobata
Database: MapMan bin assignment (PLAZA 5.0)
Identifier: 20.3.1
Parent bin: Cytoskeleton organisation > actin and tubulin folding
Child terms with annotated genes: Cytoskeleton organisation > actin and tubulin folding > CCT chaperonin folding complex > subunit alpha (CCT1) (2); Cytoskeleton organisation > actin and tubulin folding > CCT chaperonin folding complex > subunit beta (CCT2) (1); Cytoskeleton organisation > actin and tubulin folding > CCT chaperonin folding complex > subunit gamma (CCT3) (2); Cytoskeleton organisation > actin and tubulin folding > CCT chaperonin folding complex > subunit delta (CCT4) (1); Cytoskeleton organisation > actin and tubulin folding > CCT chaperonin folding complex > subunit epsilon (CCT5) (1); Cytoskeleton organisation > actin and tubulin folding > CCT chaperonin folding complex > subunit zeta (CCT6) (3); Cytoskeleton organisation > actin and tubulin folding > CCT chaperonin folding complex > subunit eta (CCT7) (1); Cytoskeleton organisation > actin and tubulin folding > CCT chaperonin folding complex > subunit theta (CCT8) (3)

Cytoskeleton organisation > actin and tubulin folding > CCT chaperonin folding complex > subunit alpha (CCT1) (2):
- QL04p035809
- TCP-1 (T-complex protein 1 alpha subunit)

Cytoskeleton organisation > actin and tubulin folding > CCT chaperonin folding complex > subunit beta (CCT2) (1):
LOC115974590

Cytoskeleton organisation > actin and tubulin folding > CCT chaperonin folding complex > subunit gamma (CCT3) (2):
QL04p074022, QL10p035210

Cytoskeleton organisation > actin and tubulin folding > CCT chaperonin folding complex > subunit delta (CCT4) (1):
- LOC115964003 (TCP-1/cpn60 chaperonin family protein)

Cytoskeleton organisation > actin and tubulin folding > CCT chaperonin folding complex > subunit epsilon (CCT5) (1):
- LOC115982363 (T-complex protein 1 subunit epsilon)

Cytoskeleton organisation > actin and tubulin folding > CCT chaperonin folding complex > subunit zeta (CCT6) (3):
LOC115952633, QL11p032107, LOC115975808

Cytoskeleton organisation > actin and tubulin folding > CCT chaperonin folding complex > subunit eta (CCT7) (1):
LOC115982701

Cytoskeleton organisation > actin and tubulin folding > CCT chaperonin folding complex > subunit theta (CCT8) (3):
- LOC115953144 (T-complex protein 1 subunit theta)
- LOC115953406 (T-complex protein 1 subunit theta-like)
- QL07p030735
